Lysine biosynthesis - Gilliamella apis
KEGG pathway gaq00300
Organism: Gilliamella apis (Prokaryotes > Bacteria > other Gammaproteobacteria > Gilliamella)
Projected from a reference pathway through KEGG orthologs, so not all of it need apply to this organism.
Class: Metabolism > Amino acid metabolism

Lysine biosynthesis, succinyl-DAP pathway, aspartate => lysine (module M00016, complete in this genome):
Step 1: L-Aspartate => 4-Phospho-L-aspartate. ATP + L-Aspartate <=> ADP + 4-Phospho-L-aspartate (R00480, EC 2.7.2.4). Catalysed by aspartate kinase: lysC (RAM11_10315); bifunctional aspartokinase / homoserine dehydrogenase 1: thrA (RAM11_10980).
Step 2: 4-Phospho-L-aspartate => L-Aspartate 4-semialdehyde. L-Aspartate 4-semialdehyde + Orthophosphate + NADP+ <=> 4-Phospho-L-aspartate + NADPH + H+ (R02291, EC 1.2.1.11). Catalysed by aspartate-semialdehyde dehydrogenase: asd (RAM11_01760).
Step 3: L-Aspartate 4-semialdehyde => (2S,4S)-4-Hydroxy-2,3,4,5-tetrahydrodipicolinate. L-Aspartate 4-semialdehyde + Pyruvate <=> (2S,4S)-4-Hydroxy-2,3,4,5-tetrahydrodipicolinate + H2O (R10147, EC 4.3.3.7). Catalysed by 4-hydroxy-tetrahydrodipicolinate synthase: RAM11_05280, dapA (RAM11_05545), dapA (RAM11_07935).
Step 4: (2S,4S)-4-Hydroxy-2,3,4,5-tetrahydrodipicolinate => 2,3,4,5-Tetrahydrodipicolinate. 2,3,4,5-Tetrahydrodipicolinate + NAD+ + H2O <=> (2S,4S)-4-Hydroxy-2,3,4,5-tetrahydrodipicolinate + NADH + H+ (R04198, EC 1.17.1.8). Catalysed by 4-hydroxy-tetrahydrodipicolinate reductase: dapB (RAM11_08215). Alternatively: 2,3,4,5-Tetrahydrodipicolinate + NADP+ + H2O <=> (2S,4S)-4-Hydroxy-2,3,4,5-tetrahydrodipicolinate + NADPH + H+ (R04199, EC 1.17.1.8). Catalysed by 4-hydroxy-tetrahydrodipicolinate reductase: dapB.
Step 5: 2,3,4,5-Tetrahydrodipicolinate => N-Succinyl-2-L-amino-6-oxoheptanedioate. Succinyl-CoA + 2,3,4,5-Tetrahydrodipicolinate + H2O <=> CoA + N-Succinyl-2-L-amino-6-oxoheptanedioate (R04365, EC 2.3.1.117). Catalysed by 2,3,4,5-tetrahydropyridine-2,6-dicarboxylate N-succinyltransferase: dapD (RAM11_04570).
Step 6: N-Succinyl-2-L-amino-6-oxoheptanedioate <=> N-Succinyl-LL-2,6-diaminoheptanedioate. N-Succinyl-LL-2,6-diaminoheptanedioate + 2-Oxoglutarate <=> N-Succinyl-2-L-amino-6-oxoheptanedioate + L-Glutamate (R04475, EC 2.6.1.17). Catalysed by acetylornithine/N-succinyldiaminopimelate aminotransferase: RAM11_10770.
Step 7: N-Succinyl-LL-2,6-diaminoheptanedioate => LL-2,6-Diaminoheptanedioate. N-Succinyl-LL-2,6-diaminoheptanedioate + H2O <=> Succinate + LL-2,6-Diaminoheptanedioate (R02734, EC 3.5.1.18). Catalysed by succinyl-diaminopimelate desuccinylase: dapE (RAM11_05580).
Step 8: LL-2,6-Diaminoheptanedioate <=> meso-2,6-Diaminoheptanedioate (R02735, EC 5.1.1.7). Catalysed by diaminopimelate epimerase: dapF (RAM11_05150).
Step 9: meso-2,6-Diaminoheptanedioate => L-Lysine. meso-2,6-Diaminoheptanedioate <=> L-Lysine + CO2 (R00451, EC 4.1.1.20). Catalysed by diaminopimelate decarboxylase: lysA (RAM11_05145).

Further reactions:
  meso-2,6-Diaminoheptanedioate => UDP-N-acetylmuramoyl-L-alanyl-gamma-D-glutamyl-meso-2,6-diaminopimelate. ATP + UDP-N-acetylmuramoyl-L-alanyl-D-glutamate + meso-2,6-Diaminoheptanedioate <=> ADP + Orthophosphate + UDP-N-acetylmuramoyl-L-alanyl-gamma-D-glutamyl-meso-2,6-diaminopimelate (R02788, EC 6.3.2.13). Catalysed by UDP-N-acetylmuramoyl-L-alanyl-D-glutamate--2,6-diaminopimelate ligase: murE (RAM11_10885).
  UDP-N-acetylmuramoyl-L-alanyl-gamma-D-glutamyl-meso-2,6-diaminopimelate => UDP-N-acetylmuramoyl-L-alanyl-D-glutamyl-6-carboxy-L-lysyl-D-alanyl-D-alanine. ATP + UDP-N-acetylmuramoyl-L-alanyl-gamma-D-glutamyl-meso-2,6-diaminopimelate + D-Alanyl-D-alanine <=> ADP + Orthophosphate + UDP-N-acetylmuramoyl-L-alanyl-D-glutamyl-6-carboxy-L-lysyl-D-alanyl-D-alanine (R04617, EC 6.3.2.10). Catalysed by UDP-N-acetylmuramoyl-tripeptide--D-alanyl-D-alanine ligase: murF (RAM11_10880).
  L-Homoserine <=> L-Aspartate 4-semialdehyde. L-Homoserine + NAD+ <=> L-Aspartate 4-semialdehyde + NADH + H+ (R01773, EC 1.1.1.3). Catalysed by bifunctional aspartokinase / homoserine dehydrogenase 1: thrA.
  L-Homoserine <=> L-Aspartate 4-semialdehyde. L-Homoserine + NADP+ <=> L-Aspartate 4-semialdehyde + NADPH + H+ (R01775, EC 1.1.1.3). Catalysed by bifunctional aspartokinase / homoserine dehydrogenase 1: thrA.

Modules complete in this genome:
  Lysine biosynthesis, succinyl-DAP pathway, aspartate => lysine (M00016)
